Carbohydrate-active enzymes of one genome, by CAZy family (locus or protein name [GenBank protein]).
Glycoside Hydrolases (GH) in 93 proteins; GlycosylTransferases (GT) in 49 proteins; Polysaccharide Lyases (PL) in 7 proteins; Carbohydrate Esterases (CE) in 9 proteins; Carbohydrate-Binding Modules (CBM) in 12 proteins

GH1 (2): XSP_003467 [CAD1795907.1]; XSP_003583 [CAD1796249.1]
GH2 (5): XSP_003046 [CAD1794660.1]; XSP_000730 [CAD1787828.1]; XSP_002879 [CAD1794167.1]; XSP_001337 [CAD1789595.1]; XSP_004013 [CAD1797509.1]
GH3 (8): XSP_001486 [CAD1790036.1]; XSP_001851 [CAD1791096.1]; XSP_001169 [CAD1789094.1]; XSP_000476 [CAD1787075.1]; XSP_001368 (NagZ) [CAD1789688.1]; XSP_002880 [CAD1794169.1]; XSP_004000 [CAD1797470.1]; XSP_003712 [CAD1796628.1]
GH5 (5): XSP_000029 [CAD1785738.1]; XSP_000363 [CAD1786744.1]; XSP_001855 [CAD1791110.1]; XSP_000027 [CAD1785732.1]; XSP_000028 [CAD1785734.1]
GH5+CBM2 (1): XSP_000638 [CAD1787553.1]
GH9 (1): XSP_002412 [CAD1792780.1]
GH10 (2): XSP_004015 [CAD1797515.1]; XSP_004012 [CAD1797506.1]
GH12 (1): XSP_003249 [CAD1795255.1]
GH13 (6): XSP_000809 [CAD1788066.1]; XSP_002487 [CAD1793003.1]; XSP_000424 (TreY) [CAD1786918.1]; XSP_000159 (TreS) [CAD1786130.1]; XSP_003230 [CAD1795205.1]; XSP_002482 [CAD1792989.1]
GH15 (2): XSP_002994 [CAD1794507.1]; XSP_003888 [CAD1797135.1]
GH16 (1): XSP_001276 [CAD1789412.1]
GH18 (1): XSP_002877 [CAD1794161.1]
GH19 (1): XSP_000463 [CAD1787034.1]
GH20 (1): XSP_002878 [CAD1794164.1]
GH23 (2): XSP_002350 [CAD1792601.1]; XSP_000741 [CAD1787861.1]
GH23+CBM50 (2): XSP_001045 [CAD1788737.1]; XSP_002568 [CAD1793235.1]
GH28 (1): XSP_000684 [CAD1787691.1]
GH29 (2): XSP_002885 [CAD1794185.1]; XSP_002876 [CAD1794158.1]
GH30 (1): XSP_001160 [CAD1789068.1]
GH31 (1): XSP_001831 [CAD1791040.1]
GH33 (1): XSP_002886 [CAD1794187.1]
GH35 (3): XSP_002425 [CAD1792819.1]; XSP_001830 [CAD1791037.1]; XSP_002883 [CAD1794179.1]
GH37 (1): XSP_000629 (TreA) [CAD1787528.1]
GH39 (1): XSP_003867 [CAD1797073.1]
GH43 (2): XSP_000628 [CAD1787525.1]; XSP_004019 [CAD1797527.1]
GH43+CBM91 (1): XSP_000174 [CAD1786172.1]
GH51 (1): XSP_001279 [CAD1789422.1]
GH53 (2): XSP_001338 [CAD1789599.1]; XSP_000578 [CAD1787375.1]
GH67 (1): XSP_003996 [CAD1797458.1]
GH73 (1): XSP_002023 (FlgJ) [CAD1791636.1]
GH74 (1): XSP_001828 [CAD1791031.1]
GH77 (1): XSP_000423 (MalQ) [CAD1786915.1]
GH84 (1): XSP_003771 [CAD1796788.1]
GH89 (1): XSP_000731 [CAD1787831.1]
GH92 (4): XSP_002882 [CAD1794176.1]; XSP_003212 [CAD1795153.1]; XSP_001163 [CAD1789076.1]; XSP_004112 [CAD1797788.1]
GH94 (1): XSP_003969 [CAD1797376.1]
GH95 (1): XSP_001832 [CAD1791043.1]
GH97 (2): XSP_002485 [CAD1792997.1]; XSP_003047 [CAD1794663.1]
GH103 (2): XSP_000685 (MltB) [CAD1787694.1]; XSP_004052 [CAD1797605.1]
GH113 (1): XSP_003269 [CAD1795314.1]
GH125 (1): XSP_002881 [CAD1794173.1]
GH144 (1): XSP_002232 [CAD1792251.1]
GH146 (1): XSP_002419 [CAD1792801.1]
GH186 (1): XSP_004039 [CAD1797583.1]
GHnc (4): XSP_002491 [CAD1793015.1]; XSP_003701 [CAD1796593.1]; XSP_001112 (MltG) [CAD1788926.1]; XSP_000686 [CAD1787696.1]
GHnc+GH13 (1): XSP_000158 [CAD1786127.1]
GT1 (2): XSP_002452 [CAD1792898.1]; XSP_003763 [CAD1796765.1]
GT2 (13): XSP_003273 [CAD1795326.1]; XSP_003329 [CAD1795495.1]; XSP_002854 [CAD1794092.1]; XSP_000642 (MdoH) [CAD1787565.1]; XSP_003271 [CAD1795320.1]; XSP_002454 [CAD1792904.1]; XSP_001752 [CAD1790816.1]; XSP_001872 (PgaC) [CAD1791158.1]; XSP_001100 [CAD1788890.1]; XSP_003648 [CAD1796436.1]; XSP_003751 [CAD1796729.1]; XSP_003445 [CAD1795840.1]; XSP_003894 [CAD1797151.1]
GT2+GT2 (1): XSP_001999 [CAD1791562.1]
GT2+GTnc (1): XSP_002904 [CAD1794242.1]
GT4 (8): XSP_003340 [CAD1795529.1]; XSP_001759 [CAD1790837.1]; XSP_003336 [CAD1795517.1]; XSP_002465 [CAD1792940.1]; XSP_001758 [CAD1790833.1]; XSP_001019 [CAD1788681.1]; XSP_003210 [CAD1795147.1]; XSP_003465 [CAD1795901.1]
GT5 (1): XSP_000420 (GlgA) [CAD1786906.1]
GT19 (1): XSP_001444 (LpxB) [CAD1789914.1]
GT20 (1): XSP_002995 (OtsA) [CAD1794510.1]
GT25 (1): XSP_000225 [CAD1786331.1]
GT26 (1): XSP_002460 [CAD1792925.1]
GT28 (1): XSP_000788 (MurG) [CAD1788002.1]
GT30 (1): XSP_003207 [CAD1795138.1]
GT32 (1): XSP_002407 [CAD1792765.1]
GT41 (1): XSP_000927 [CAD1788423.1]
GT51 (4): XSP_002903 (MrcB) [CAD1794238.1]; XSP_002855 (MtgA) [CAD1794095.1]; XSP_003112 [CAD1794854.1]; XSP_001131 (PbpC) [CAD1788981.1]
GT70 (1): XSP_002462 [CAD1792931.1]
GT84+GH189+GH94 (1): XSP_000042 [CAD1785776.1]
GT94 (1): XSP_002464 [CAD1792937.1]
GT119 (2): XSP_000787 (FtsW) [CAD1788000.1]; XSP_000683 (RodA) [CAD1787688.1]
GT121 (2): XSP_003649 [CAD1796439.1]; XSP_003209 [CAD1795144.1]
GTnc (3): XSP_002104 [CAD1791891.1]; XSP_000756 [CAD1787905.1]; XSP_003278 [CAD1795341.1]
PL1 (4): XSP_000069 [CAD1785861.1]; XSP_000068 [CAD1785858.1]; XSP_003303 [CAD1795416.1]; XSP_002795 [CAD1793916.1]
PL6 (1): XSP_001175 [CAD1789113.1]
PL10 (1): XSP_000124 (PelA) [CAD1786025.1]
PL17 (1): XSP_001174 [CAD1789110.1]
CE4 (1): XSP_000309 (PuuE) [CAD1786582.1]
CE4+GH153 (1): XSP_001873 (PgaB) [CAD1791161.1]
CE8 (1): XSP_000123 [CAD1786022.1]
CE9 (1): XSP_000737 (NagA) [CAD1787849.1]
CE11 (1): XSP_000794 [CAD1788020.1]
CE12 (2): XSP_000167 [CAD1786151.1]; XSP_000180 [CAD1786190.1]
CE20 (2): XSP_001829 [CAD1791034.1]; XSP_003997 [CAD1797461.1]
CBM48+GH13 (5): XSP_000422 (TreZ) [CAD1786912.1]; XSP_000421 [CAD1786909.1]; XSP_000426 (GlgX) [CAD1786924.1]; XSP_003023 (GlgX) [CAD1794595.1]; XSP_000160 (GlgB) [CAD1786133.1]
CBM50 (3): XSP_001787 [CAD1790918.1]; XSP_003654 [CAD1796454.1]; XSP_003686 [CAD1796549.1]

This is Xanthomonas sp. CPBF 426.